Antifolate resistance - Budorcas taxicolor (takin)
KEGG pathway btax01523
Organism: Budorcas taxicolor (takin) (Eukaryotes > Animals > Mammals > Artiodactyla)
Genes are placed on KEGG's reference pathway by orthology. The organism may not use every step.
Class: Human Diseases > Drug resistance: antineoplastic

## Interactions and regulation (reference wiring, genes placed by orthology)
Key: -> activation, -| inhibition, => induced expression, =| repressed expression, --- binding, -+- dissociation, ..> indirect effect, -/- lost interaction, ... state change.
BGC 945 -| TYMS
Plevitrexed (INN) -| TYMS
Talotrexin ammonium (USAN) -| DHFR/128052609 [DHFR]
Trimetrexate (USAN/INN) -| DHFR/128052609 [DHFR]
CHUK/IKBKB/IKBKG -> NFKB1/RELA (indirect effect)
NFKB1/RELA => TNF; IL1B; IL6

## Genes
DHFR (128051573): dihydrofolate reductase [K00287; EC 1.5.1.3]
128052609: LOW QUALITY PROTEIN: dihydrofolate reductase-like [K00287; EC 1.5.1.3]
MTR (128049028): methionine synthase [K00548; EC 2.1.1.13]
TYMS (128067453): thymidylate synthase [K00560; EC 2.1.1.45]
SHMT2 (128048614): serine hydroxymethyltransferase, mitochondrial [K00600; EC 2.1.2.1]
SHMT1 (128064416): serine hydroxymethyltransferase, cytosolic isoform X1 [K00600; EC 2.1.2.1]
ATIC (128068147): bifunctional purine biosynthesis protein ATIC [K00602; EC 2.1.2.3, 3.5.4.10]
GGH (128059501): gamma-glutamyl hydrolase [K01307; EC 3.4.19.9]
FPGS (128055804): folylpolyglutamate synthase, mitochondrial isoform X1 [K01930; EC 6.3.2.17]
NFKB1 (128049417): nuclear factor NF-kappa-B p105 subunit isoform X1 [K02580]
TNF (128056772): tumor necrosis factor [K03156]
CHUK (128067677): inhibitor of nuclear factor kappa-B kinase subunit alpha isoform X1 [K04467; EC 2.7.11.10]
IL1B (128056569): interleukin-1 beta [K04519]
RELA (128068546): transcription factor p65 [K04735]
IL6 (128046952): interleukin-6 [K05405]
ABCC1 (128059739): multidrug resistance-associated protein 1 isoform X1 [K05665; EC 7.6.2.3]
ABCC2 (128067743): ATP-binding cassette, subfamily C (CFTR/MRP), member 2 [K05666]
ABCC3 (128064753): ATP-binding cassette, subfamily C (CFTR/MRP), member 3 [K05667]
ABCC5 (128050289): ATP-binding cassette, subfamily C (CFTR/MRP), member 5 [K05668]
128057493: ATP-binding cassette, subfamily C (CFTR/MRP), member 4 [K05673]
128057513: ATP-binding cassette, subfamily C (CFTR/MRP), member 4 [K05673]
128057588: ATP-binding cassette, subfamily C (CFTR/MRP), member 4 [K05673]
128057589: ATP-binding cassette, subfamily C (CFTR/MRP), member 4 [K05673]
128057590: ATP-binding cassette, subfamily C (CFTR/MRP), member 4 [K05673]
128057591: ATP-binding cassette, subfamily C (CFTR/MRP), member 4 [K05673]
128057592: ATP-binding cassette, subfamily C (CFTR/MRP), member 4 [K05673]
128057593: ATP-binding cassette, subfamily C (CFTR/MRP), member 4 [K05673]
128057631: ATP-binding cassette, subfamily C (CFTR/MRP), member 4 [K05673]
128057632: ATP-binding cassette, subfamily C (CFTR/MRP), member 4 [K05673]
128057633: ATP-binding cassette, subfamily C (CFTR/MRP), member 4 [K05673]
128057705: ATP-binding cassette, subfamily C (CFTR/MRP), member 4 [K05673]
ABCC4 (128057811): ATP-binding cassette sub-family C member 4 isoform X1 [K05673]
128071129: ATP-binding cassette, subfamily C (CFTR/MRP), member 4 [K05673]
ABCG2 (128049445): ATP-binding cassette, subfamily G (WHITE), member 2 [K05681]
IKBKB (128068238): inhibitor of nuclear factor kappa-B kinase subunit beta isoform X1 [K07209; EC 2.7.11.10]
IKBKG (128069947): NF-kappa-B essential modulator isoform X1 [K07210]
GART (128045342): trifunctional purine biosynthetic protein adenosine-3 [K11787; EC 6.3.4.13, 2.1.2.2, 6.3.3.1]
128060322: folate receptor alpha [K13649]
128060409: folate receptor beta-like [K13649]
128060534: folate receptor alpha-like [K13649]
SLC19A1 (128054184): solute carrier family 19 (folate transporter), member 1 [K14609]
SLC46A1 (128065531): MFS transporter, PCFT/HCP family, solute carrier family 46 (folate transporter), member 1 [K14613]
MTHFR (128061407): methylenetetrahydrofolate reductase (NADPH) isoform X1 [K25004; EC 1.5.1.53]
